MapMan bin: Coenzyme metabolism > prenylquinone biosynthesis > ubiquinone biosynthesis > accessory protein activities > accessory protein (COQ9)
Species: Manihot esculenta
Database: MapMan bin assignment (MapMan store resource 540)
Identifier: 7.8.3.5.3
Parent bin: Coenzyme metabolism > prenylquinone biosynthesis > ubiquinone biosynthesis > accessory protein activities

Genes assigned to this bin (1):
- LOC110612028 (ubiquinone biosynthesis protein COQ9-B, mitochondrial)
